# Nitrogen metabolism - Alcaligenes ammonioxydans
KEGG pathway aamm00910
Organism: Alcaligenes ammonioxydans (Prokaryotes > Bacteria > Betaproteobacteria > Alcaligenes)
The steps and any description are KEGG's general ones. This genome's genes are matched to them by orthology.
Class: Metabolism > Energy metabolism

Denitrification, nitrate => nitrogen (module M00529, partly present)
1) Nitrate <=> Nitrite. Reaction R00798. No gene is listed for this step.
2) Nitrite => Nitric oxide. Nitric oxide + H2O + Ferricytochrome c <=> Nitrite + Ferrocytochrome c + H+ (R00783, EC 1.7.2.1). Catalysed by nitrite reductase (NO-forming): nirK (FE795_14730). Alternatively: Nitric oxide + H2O + Oxidized azurin <=> Nitrite + Reduced azurin + H+ (R00785, EC 1.7.2.1). Catalysed by nitrite reductase (NO-forming): nirK.
3) Nitric oxide => Nitrous oxide. 2 Nitric oxide + 2 Ferrocytochrome c + 2 H+ <=> Nitrous oxide + 2 Ferricytochrome c + H2O (R00294, EC 1.7.2.5). Catalysed by nitric oxide reductase subunit B: FE795_14735.
4) Nitrous oxide => Nitrogen. Nitrogen + 2 Ferricytochrome c + H2O <=> Nitrous oxide + 2 Ferrocytochrome c + 2 H+ (R02804, EC 1.7.2.4). Catalysed by nitrous-oxide reductase: nosZ (FE795_15615).

Further reactions
  Ammonia => L-Glutamine. ATP + L-Glutamate + Ammonia <=> ADP + Orthophosphate + L-Glutamine (R00253, EC 6.3.1.2). Catalysed by glutamine synthetase: glnA (FE795_08655).
  L-Glutamate <=> Ammonia. L-Glutamate + NAD+ + H2O <=> 2-Oxoglutarate + Ammonia + NADH + H+ (R00243, EC 1.4.1.3). Catalysed by glutamate dehydrogenase (NAD(P)+): FE795_00995.
  L-Glutamate <=> Ammonia. L-Glutamate + NADP+ + H2O <=> 2-Oxoglutarate + Ammonia + NADPH + H+ (R00248, EC 1.4.1.13, 1.4.1.3, 1.4.1.4). Catalysed by glutamate dehydrogenase (NAD(P)+): FE795_00995; glutamate dehydrogenase (NADP+): gdhA (FE795_10925); glutamate synthase (NADPH) large chain: FE795_01700; glutamate synthase (NADPH) small chain: FE795_01695.
  L-Glutamine => L-Glutamate. 2 L-Glutamate + NADP+ <=> L-Glutamine + 2-Oxoglutarate + NADPH + H+ (R00114, EC 1.4.1.13). Catalysed by glutamate synthase (NADPH) large chain: FE795_01700; glutamate synthase (NADPH) small chain: FE795_01695.
  CO2 => HCO3-. HCO3- + H+ <=> CO2 + H2O (R10092, EC 4.2.1.1). Catalysed by carbonic anhydrase: FE795_02880.
  2-Nitropropane => Nitrite. Ethylnitronate + Oxygen + Reduced FMN <=> Acetaldehyde + Nitrite + FMN + H2O (R00025, EC 1.13.12.16). Catalysed by nitronate monooxygenase: FE795_01710, FE795_10350, FE795_12315.
  Formamide => Ammonia + Formate. Formamide + H2O <=> Formate + Ammonia (R00524, EC 3.5.1.49). Catalysed by formamidase: FE795_08585.
  Nitrile => Ammonia. Nitrile + 2 H2O <=> Carboxylate + Ammonia (R00540, EC 3.5.5.1). Catalysed by nitrilase: FE795_00245, FE795_15545.
